Organism: Brassica rapa
Source: MapMan bin assignment (PLAZA 5.0)

Genes assigned to this bin (19):
BraA06t26124Z, BraA02t04829Z, BraA05t21280Z, BraA01t00950Z, BraA05t19819Z, BraA03t14183Z, BraA03t09572Z, BraA02t08269Z, BraA04t18336Z, BraA08t35547Z, BraA04t17984Z, BraA07t31351Z, BraA03t12072Z, BraA07t30697Z, BraA10t42688Z, BraA02t09292Z, BraA02t06772Z, BraA09t40912Z, BraA03t11307Z

MapMan bin: Multi-process regulation > phosphatidylinositol and inositol phosphate system > degradation > 5-phosphatase activities > type-I inositol-polyphosphate 5-phosphatase
Identifier: 27.5.2.4.1
Parent bin: Multi-process regulation > phosphatidylinositol and inositol phosphate system > degradation > 5-phosphatase activities
